2766967.3 (emmamglass/ProbioticsAndWomensHealth): Ubiquinone and other terpenoid-quinone biosynthesis
Organism: Eikenella glucosivorans
21 reactions and 27 genes.
The model file names no subsystems; reactions are grouped by the subsystem or pathway that their identifiers have in BiGG, VMH, KEGG or MetaCyc, so a group may be only a fragment of its pathway.
Identifiers like ecor:SAMEA4412678_0327 are KEGG genes, often of other species, which seem to stand in for this genome's matching genes.

1. 4-hydroxy-3-polyprenylbenzoate carboxy-lyase (rxn33766_c), EC 4.1.1.-
   2-Polyprenylphenol + CO2 <=> 4-Hydroxy-3-polyprenylbenzoate + H+  (cytosol)
   Genes: ecor:SAMEA4412678_0327 or kpn:KPN_01161 or nma:NMA1952

2. Polyisopentenylpyrolinate:4-hydroxybenzoate nonaprenyltransferase (rxn11643_c), EC 2.5.1.-, 2.5.1.39
   Polyprenyl diphosphate + 4-Hydroxybenzoate <=> PPi + H+ + 4-Hydroxy-3-polyprenylbenzoate  (cytosol)
   Genes: ecor:SAMEA4412678_1952

3. R08774 (rxn15783_c), EC 2.1.1.201
   2-Polyprenyl-6-methoxy-1,4-benzoquinone + S-Adenosyl-L-methionine <=> 2-Polyprenyl-3-methyl-6-methoxy-1,4-benzoquinone + S-Adenosyl-homocysteine + H+  (cytosol)
   Genes: amt:Amet_1440 or ttl:TtJL18_1948 or ecor:SAMEA4412678_0114

4. S-Adenosyl-L-Methione:Demethylmenaquinone Methyltransferase (rxn06831_c), EC 2.1.1.163
   2dmmq7 + S-Adenosyl-L-methionine <=> mql7 + S-Adenosyl-homocysteine + H+  (cytosol)
   Genes: amt:Amet_1440 or ttl:TtJL18_1948 or ecor:SAMEA4412678_0114

5. S-adenosyl-L-methione:demethylmenaquinol methyltransferase (rxn16584_c), EC 2.1.1.163
   Demethylmenaquinol + S-Adenosyl-L-methionine <=> Menaquinol + S-Adenosyl-homocysteine + H+  (cytosol)
   Genes: amt:Amet_1440 or ttl:TtJL18_1948 or ecor:SAMEA4412678_0114

6. R05614 (rxn32357_c), EC 2.1.1.64
   2-Octaprenyl-3-methyl-5-hydroxy-6-methoxy-1,4-benzoquinone + S-Adenosyl-L-methionine <=> Ubiquinone-8 + S-Adenosyl-homocysteine + 3 H+  (cytosol)
   Genes: ecor:SAMEA4412678_1244

7. S-Adenosyl-L-Methionine:3-(All-Trans-Octaprenyl)Benzene-1,2-Diol 2-O-Methyltransferase (rxn03395_c), EC 2.1.1.222
   S-Adenosyl-L-methionine + 2-Octaprenyl-6-hydroxyphenol <=> 2-Octaprenyl-6-methoxyphenol + S-Adenosyl-homocysteine + H+  (cytosol)
   Genes: ecor:SAMEA4412678_1244

8. S-Adenosyl-L-Methionine:3-Polyprenylcatechol 1-O-Methyltransferase; (rxn33220_c), EC 2.1.1.-, 2.1.1.222
   S-Adenosyl-L-methionine + 3-Polyprenylcatechol <=> 2-Polyprenyl-6-methoxyphenol + S-Adenosyl-homocysteine + H+  (cytosol)
   Genes: ecor:SAMEA4412678_1244

9. R08781 (rxn15785_c), EC 2.1.1.114, 2.1.1.64
   2-Polyprenyl-3-methyl-5-hydroxy-6-methoxy-1,4-benzoquinone + S-Adenosyl-L-methionine <=> S-Adenosyl-homocysteine + Q  (cytosol)
   Genes: ecor:SAMEA4412678_1244

10. Nadh:Menaquinone Oxidoreductase (rxn11156_c), EC 1.6.5.2
   NADH + H+ + mql7 <=> NAD + Menaquinol  (cytosol)
   Genes: epe:CI789_17665 or kro:BVG79_02461 or dat:HRM2_16600 or erl:AOC36_05835 or esj:SJ05684_b55300 or same:SAMCFNEI73_Ch2365 or cvi:CV_0290 or dko:I596_93 or meth:MBMB1_1731 or rsp:RSP_3025 or bcz:BCE33L3128

11. rxn03397_c, EC 2.1.1.201
   2-Octaprenyl-6-methoxy-1,4-benzoquinone + S-Adenosyl-L-methionine => 2-Octaprenyl-3-methyl-6-methoxy-1,4-benzoquinone + S-Adenosyl-homocysteine + H+  (cytosol)
   Genes: amt:Amet_1440 or ttl:TtJL18_1948 or ecor:SAMEA4412678_0114

12. R07501 (rxn23797_c), EC 2.1.1.-, 2.1.1.295
   2-Methyl-6-phytylquinol + S-Adenosyl-L-methionine => 2,3-Dimethyl-5-phytylquinol + S-Adenosyl-homocysteine + H+  (cytosol)
   Genes: vap:Vapar_5778

13. 4-Hydroxybenzoyl-CoA hydrolase (rxn00965_c), EC 3.1.2.23
   4-Hydroxybenzoyl-CoA + H2O => CoA + H+ + 4-Hydroxybenzoate  (cytosol)
   Genes: samy:DB32_003306 or nao:Y958_15245

14. All-Trans-Octaprenyl-Diphosphate:4-Hydroxybenzoate 3-Octaprenyltransferase (rxn03893_c), EC 2.5.1.-, 2.5.1.39
   4-Hydroxybenzoate + Farnesylfarnesylgeraniol => 3-Octaprenyl-4-hydroxybenzoate + PPi + H+  (cytosol)
   Genes: ecor:SAMEA4412678_1952

15. chorismate pyruvate-lyase (4-hydroxybenzoate-forming) (rxn00966_c), EC 4.1.3.40
   Chorismate => Pyruvate + 4-Hydroxybenzoate  (cytosol)
   Genes: ecor:SAMEA4412678_1951

16. rxn03394 (rxn03394_c), EC 1.14.13.-
   2-Octaprenylphenol + NADPH + O2 + H+ => 2-Octaprenyl-6-hydroxyphenol + H2O + NADP  (cytosol)
   Genes: ecor:SAMEA4412678_1520

17. 2-polyprenylphenol,NADPH:oxygen oxidoreductase (6-hydroxylating) (rxn32466_c)
   NADPH + O2 + H+ + 2-Polyprenylphenol <=> 3-Polyprenylcatechol + H2O + NADP  (cytosol)
   Genes: ecor:SAMEA4412678_1520

18. Menf (rxn19940_c), EC 5.4.4.2, 5.4.99.6
   Chorismate <=> Isochorismate  (cytosol)
   Genes: obt:OPIT5_19020

19. rxn04673 (rxn04673_c), EC 2.5.1.-
   1-4-Dihydroxy-2-naphthoate + Phytyl diphosphate => Demethylphylloquinone + CO2 + PPi + 2 H+  (cytosol)
   Genes: eex:EZJ17_05435

20. rxn04674 (rxn04674_c), EC 2.1.1.163
   Demethylphylloquinone + S-Adenosyl-L-methionine => Vitamin K1 + S-Adenosyl-homocysteine + H+  (cytosol)
   Genes: amt:Amet_1440 or ttl:TtJL18_1948 or ecor:SAMEA4412678_0114

21. Tyrosine Transaminase (rxn37937_c), EC 2.6.1.1, 2.6.1.5, 2.6.1.57
   L-Tyrosine + 2-Oxoglutarate <=> L-Glutamate + p-hydroxyphenylpyruvate  (cytosol)
   Genes: ecor:SAMEA4412678_1631

Genes: ecor:SAMEA4412678_0327, kpn:KPN_01161, nma:NMA1952, amt:Amet_1440, ttl:TtJL18_1948, ecor:SAMEA4412678_0114, epe:CI789_17665, kro:BVG79_02461, dat:HRM2_16600, erl:AOC36_05835, esj:SJ05684_b55300, same:SAMCFNEI73_Ch2365, cvi:CV_0290, dko:I596_93, meth:MBMB1_1731, rsp:RSP_3025, bcz:BCE33L3128, vap:Vapar_5778, samy:DB32_003306, nao:Y958_15245, ecor:SAMEA4412678_1951, ecor:SAMEA4412678_1520, obt:OPIT5_19020, eex:EZJ17_05435, ecor:SAMEA4412678_1244, ecor:SAMEA4412678_1631, ecor:SAMEA4412678_1952